A KEGG organism pathway
Organism: Aromatoleum petrolei (Prokaryotes > Bacteria > Betaproteobacteria > Aromatoleum)
Genes are placed on KEGG's reference pathway by orthology. The organism may not use every step.

[Reaction sequence 1]
1) Choline => Betaine aldehyde. Choline + Acceptor <=> Betaine aldehyde + Reduced acceptor (R01025, EC 1.1.99.1). Catalysed by choline dehydrogenase: betA1 (ToN1_03890), betA2 (ToN1_44920).
2) Betaine aldehyde => Betaine. Betaine aldehyde + NAD+ + H2O <=> Betaine + NADH + 2 H+ (R02565, EC 1.2.1.8). Catalysed by betaine-aldehyde dehydrogenase: betB (ToN1_44910). Alternatively: Betaine aldehyde + NADP+ + H2O <=> Betaine + NADPH + 2 H+ (R02566, EC 1.2.1.8). Catalysed by betaine-aldehyde dehydrogenase: betB.

[Reaction sequence 2 (genes listed for only part of it)]
1) Tetrahydrofolate <=> 5,10-Methylenetetrahydrofolate. 5,10-Methylenetetrahydrofolate + Glycine + H2O <=> Tetrahydrofolate + L-Serine (R00945, EC 2.1.2.1). Catalysed by glycine hydroxymethyltransferase: glyA1 (ToN1_35420), glyA2 (ToN1_42500), glyA3 (ToN1_45110), glyA4 (ToN1_49950).
2) 5,10-Methylenetetrahydrofolate <=> 5,10-Methenyltetrahydrofolate. 5,10-Methylenetetrahydrofolate + NADP+ <=> 5,10-Methenyltetrahydrofolate + NADPH (R01220, EC 1.5.1.5). Catalysed by methylenetetrahydrofolate dehydrogenase (NADP+) / methenyltetrahydrofolate cyclohydrolase: folD1 (ToN1_40300), folD2 (ToN1_44960).
3) 5,10-Methenyltetrahydrofolate <=> 10-Formyltetrahydrofolate. 5,10-Methenyltetrahydrofolate + H2O <=> 10-Formyltetrahydrofolate + H+ (R01655, EC 3.5.4.9). Catalysed by methylenetetrahydrofolate dehydrogenase (NADP+) / methenyltetrahydrofolate cyclohydrolase: folD1, folD2; methenyltetrahydrofolate cyclohydrolase: ToN1_42880.
4) 10-Formyltetrahydrofolate <=> Tetrahydrofolate. Reaction R00943. No gene is listed for this step.

[Reaction sequence 3 (genes listed for only part of it)]
1) L-Methionine => S-Adenosyl-L-methionine. Orthophosphate + Diphosphate + S-Adenosyl-L-methionine <=> ATP + L-Methionine + H2O (R00177, EC 2.5.1.6). Catalysed by S-adenosylmethionine synthetase: metK (ToN1_30440).
2) S-Adenosyl-L-methionine => S-Adenosyl-L-homocysteine. Reaction R04858. No gene is listed for this step.
3) S-Adenosyl-L-homocysteine => L-Homocysteine. S-Adenosyl-L-homocysteine + H2O <=> Adenosine + L-Homocysteine (R00192, EC 3.13.2.1). Catalysed by adenosylhomocysteinase: ahcY (ToN1_30360).
4) L-Serine + L-Homocysteine => L-Cystathionine. Reaction R01290. No gene is listed for this step.

[Further reactions]
5-Methyltetrahydrofolate <=> Tetrahydrofolate. 5-Methyltetrahydrofolate + L-Homocysteine <=> Tetrahydrofolate + L-Methionine (R00946, EC 2.1.1.13). Catalysed by 5-methyltetrahydrofolate--homocysteine methyltransferase: metH (ToN1_23030), ToN1_45060.
Tetrahydrofolate <=> 5,10-Methylenetetrahydrofolate. [Protein]-S8-aminomethyldihydrolipoyllysine + Tetrahydrofolate <=> Dihydrolipoylprotein + 5,10-Methylenetetrahydrofolate + Ammonia (R04125, EC 2.1.2.10). Catalysed by glycine cleavage system T protein (aminomethyltransferase): gcvT (ToN1_42530).
5,10-Methylenetetrahydrofolate <=> Dihydrofolate. dUMP + 5,10-Methylenetetrahydrofolate <=> Dihydrofolate + dTMP (R02101, EC 2.1.1.45). Catalysed by thymidylate synthase: thyA (ToN1_10260).
Dihydrofolate <=> Tetrahydrofolate. Tetrahydrofolate + NAD+ <=> Dihydrofolate + NADH + H+ (R00936, EC 1.5.1.3). Catalysed by dihydrofolate reductase: dfrA (ToN1_10270).
Dihydrofolate <=> Tetrahydrofolate. Tetrahydrofolate + NADP+ <=> Dihydrofolate + NADPH + H+ (R00939, EC 1.5.1.3). Catalysed by dihydrofolate reductase: dfrA.
5,10-Methylenetetrahydrofolate => 5-Methyltetrahydrofolate. 5-Methyltetrahydrofolate + NAD+ <=> 5,10-Methylenetetrahydrofolate + NADH + H+ (R07168, EC 1.5.1.54). Catalysed by methylenetetrahydrofolate reductase (NADH): metF (ToN1_30350), ToN1_45020.
5,10-Methenyltetrahydrofolate => Folinic acid. Folinic acid <=> 5,10-Methenyltetrahydrofolate + H2O (R02300, EC 2.1.2.10). Catalysed by glycine cleavage system T protein (aminomethyltransferase): gcvT.
Folinic acid => 5,10-Methenyltetrahydrofolate. ATP + Folinic acid + H+ <=> ADP + Orthophosphate + 5,10-Methenyltetrahydrofolate (R02301, EC 6.3.3.2). Catalysed by 5-formyltetrahydrofolate cyclo-ligase: ToN1_22400.
5,10-Methenyltetrahydrofolate => Tetrahydrofolate. 5'-Phosphoribosylglycinamide + 5,10-Methenyltetrahydrofolate + H2O <=> 5'-Phosphoribosyl-N-formylglycinamide + Tetrahydrofolate (R04326, EC 2.1.2.2). Catalysed by phosphoribosylglycinamide formyltransferase 1: purN (ToN1_14610).
10-Formyltetrahydrofolate => Tetrahydrofolate. 10-Formyltetrahydrofolate + H2O <=> Formate + Tetrahydrofolate (R00944, EC 3.5.1.10). Catalysed by formyltetrahydrofolate deformylase: purU1 (ToN1_23380), purU2 (ToN1_44970), purU3 (ToN1_50250).
10-Formyltetrahydrofolate <=> Tetrahydrofolate. 10-Formyltetrahydrofolate + 5'-Phosphoribosylglycinamide <=> Tetrahydrofolate + 5'-Phosphoribosyl-N-formylglycinamide (R04325, EC 2.1.2.2). Catalysed by phosphoribosylglycinamide formyltransferase 1: purN.
10-Formyltetrahydrofolate <=> Tetrahydrofolate. 10-Formyltetrahydrofolate + 1-(5'-Phosphoribosyl)-5-amino-4-imidazolecarboxamide <=> Tetrahydrofolate + 1-(5'-Phosphoribosyl)-5-formamido-4-imidazolecarboxamide (R04560, EC 2.1.2.3). Catalysed by phosphoribosylaminoimidazolecarboxamide formyltransferase / IMP cyclohydrolase: purH (ToN1_34500).
Folate => Tetrahydrofolate. Tetrahydrofolate + 2 NAD+ <=> Folate + 2 NADH + 2 H+ (R00937, EC 1.5.1.3). Catalysed by dihydrofolate reductase: dfrA.
Folate => Tetrahydrofolate. Tetrahydrofolate + 2 NADP+ <=> Folate + 2 NADPH + 2 H+ (R00940, EC 1.5.1.3). Catalysed by dihydrofolate reductase: dfrA.
Folate <=> Dihydrofolate. Dihydrofolate + NAD+ <=> Folate + NADH + H+ (R02235, EC 1.5.1.3). Catalysed by dihydrofolate reductase: dfrA.
Folate <=> Dihydrofolate. Dihydrofolate + NADP+ <=> Folate + NADPH + H+ (R02236, EC 1.5.1.3). Catalysed by dihydrofolate reductase: dfrA.

[Other genes on the map]
gcvP1 (ToN1_08340): Glycine dehydrogenase (decarboxylating) [K00281; EC 1.4.4.2]
gcvP2 (ToN1_42470): Glycine dehydrogenase (decarboxylating) [K00281; EC 1.4.4.2]
lpd (ToN1_21130): Dihydrolipoyl dehydrogenase [K00382; EC 1.8.1.4]
ToN1_40200: Dihydrolipoyl dehydrogenase [K00382; EC 1.8.1.4]
lpdA (ToN1_47660): Dihydrolipoyl dehydrogenase [K00382; EC 1.8.1.4]
gcvH1 (ToN1_08330): Glycine cleavage system H protein [K02437]
gcvH2 (ToN1_42460): Glycine cleavage system H protein [K02437]

Name of this pathway: One carbon pool by folate - Aromatoleum petrolei
KEGG pathway apet00670
Class: Metabolism > Metabolism of cofactors and vitamins

[Modules complete in this genome]
Tetrahydrofolate biosynthesis, GTP => THF (M00126)
Betaine biosynthesis, choline => betaine (M00555)
Glycine cleavage system (M00621)
